Proteasomal Pup-dependent pathway in Micromonospora mirobrigensis

Class: Protein degradation. Proteins placed by automatic annotation (unreviewed entries).

Other members. Genes: pafA (GA0070564_104220, A0A1C4YMP3), prcA (GA0070564_104222, A0A1C4YMU5), pup (GA0070564_104224, A0A1C4YMU6), prcB (GA0070564_104223, A0A1C4YN14)
